Pentose phosphate pathway in Enterobacter chuandaensis
Subsystem of 2339233.3 (emmamglass/ProbioticsAndWomensHealth), a genome-scale metabolic model of Enterobacter chuandaensis. It holds 26 reactions and 55 genes.
The model file names no subsystems; reactions are grouped by the subsystem or pathway that their identifiers have in BiGG, VMH, KEGG or MetaCyc, so a group may be only a fragment of its pathway.
Gene identifiers with a prefix, such as ttr:Tter_2119, appear to be sequence matches in KEGG and can belong to other species.

- NADP + beta-D-Glucose <-> Gluconolactone + NADPH + H+ in the cytosol. beta-D-Glucose:NADP+ 1-oxoreductase (EC 1.1.1.119, 1.1.1.47), encoded by ttr:Tter_2119 or bam:Bamb_6448.
- NAD + beta-D-Glucose <-> NADH + H+ + Gluconolactone in the cytosol. beta-D-Glucose:NAD+ 1-oxoreductase (EC 1.1.1.118, 1.1.1.47), encoded by ttr:Tter_2119 or bam:Bamb_6448.
- H2O + Gluconolactone <-> GLCN + H+ in the cytosol. D-Glucono-1,5-lactone lactonohydrolase (EC 3.1.1.17), encoded by saci:Sinac_2387.
- NADP + GLCN <-> 2-Dehydro-D-gluconate + NADPH + H+ in the cytosol. D-Gluconate:Nadp+ 2-Oxidoreductase (EC 1.1.1.215), encoded by ebg:FAI37_05690.
- ATP + GLCN <-> ADP + H+ + 6-Phospho-D-gluconate in the cytosol. Gluconokinase (EC 2.7.1.12), encoded by ecln:ECNIH4_21330.
- 6-Phospho-D-gluconate + NADP <-> D-Ribulose5-phosphate + NADPH + CO2 in the cytosol. Phosphogluconate Dehydrogenase (Decarboxylating) (EC 1.1.1.351, 1.1.1.44), encoded by snu:SPNA45_01674 or lni:CWR52_20505 or mkr:MKOR_00050.
- ribose-5-phosphate <-> D-Ribulose5-phosphate in the cytosol. 5-phosphoribose isomerase (EC 5.3.1.6), encoded by seh:SeHA_C3259 or pcay:FRD00_24375 or sde:Sde_0612 or ekb:BFV64_19090 or hor:Hore_17930.
- D-Ribulose5-phosphate <-> D-Xylulose5-phosphate in the cytosol. Erythrose-4-Phosphate Epimerase (EC 5.1.3.1), encoded by enc:ECL_04748.
- D-Xylulose5-phosphate + alpha-D-Ribose 5-phosphate <-> Sedoheptulose7-phosphate + Glyceraldehyde3-phosphate in the cytosol. Transketolase (EC 2.2.1.1), encoded by ebg:FAI37_11875 or apv:Apar_0129 or ern:BFV67_15400 or ebg:FAI37_12920 or ebg:FAI37_13570 or eclx:LI66_17335 or ecli:ECNIH5_17855.
- D-Xylulose5-phosphate + D-Erythrose4-phosphate <-> Glyceraldehyde3-phosphate + 6-O-phosphonato-beta-D-fructofuranose in the cytosol. D-Fructose 6-phosphate:D-glyceraldehyde-3-phosphate glycolaldehyde transferase (EC 2.2.1.1), encoded by ebg:FAI37_11875 or apv:Apar_0129 or ern:BFV67_15400 or ebg:FAI37_12920 or ebg:FAI37_13570 or eclx:LI66_17335 or ecli:ECNIH5_17855.
- Glyceraldehyde3-phosphate + Sedoheptulose7-phosphate <-> D-fructose-6-phosphate + D-Erythrose4-phosphate in the cytosol. Transaldolase (EC 2.2.1.2), encoded by enl:A3UG_16550 or eec:EcWSU1_00631 or cthm:CFE_0318.
- deoxyribose-5-phosphate <-> Acetaldehyde + Glyceraldehyde3-phosphate in the cytosol. 2-Deoxy-D-Ribose-5-Phosphate Acetaldehyde-Lyase (D-Glyceraldehyde-3-Phosphate-Forming) (EC 4.1.2.4), encoded by lni:CWR52_09035 or tid:Thein_0176.
- 2-Keto-3-deoxy-6-phosphogluconate <-> Pyruvate + Glyceraldehyde3-phosphate in the cytosol. 2-Dehydro-3-Deoxy-D-Gluconate-6-Phosphate D-Glyceraldehyde-3-Phosphate-Lyase (EC 4.1.2.-, 4.1.2.14), encoded by str:Sterm_3865 or elg:BH714_09630.
- D-arabino-6-Phospho-hex-3-ulose <-> 6-O-phosphonato-beta-D-fructofuranose in the cytosol. D-Arabino-Hex-3-Ulose-6-Phosphate Isomerase (EC 5.3.1.27), encoded by eec:EcWSU1_A067.
- H2O + 6-phospho-D-glucono-1-5-lactone <-> H+ + 6-Phospho-D-gluconate in the cytosol. 6-Phosphogluconolactonase (EC 3.1.1.31), encoded by lni:CWR52_09840 or ebg:FAI37_22895.
- 6-Phospho-D-gluconate -> H2O + 2-Dehydro-3-deoxy-D-galactonate 6-phosphate in the cytosol. 6-Phospho-D-gluconate hydro-lyase(2-dehydro-3-deoxy-6-phospho-D-gluconate-forming) (EC 4.2.1.12), encoded by ekb:BFV64_13685.
- 2-keto-3-deoxygluconate + ATP <-> 2-Dehydro-3-deoxy-D-galactonate 6-phosphate + ADP + H+ in the cytosol. ATP:2-dehydro-3-deoxy-D-gluconate 6-phosphotransferase (EC 2.7.1.45), encoded by llp:GH975_03455 or pse:NH8B_4087 or ebg:FAI37_05680 or ebg:FAI37_07965.
- Q + ALPHA-D-GLUCOSE <-> Gluconolactone + QH2 in the cytosol. D-glucose:ubiquinone oxidoreductase (EC 1.1.5.2), encoded by enc:ECL_00929 or hma:pNG7073.
- D-Ribose + ATP <-> ADP + H+ + ribose-5-phosphate in the cytosol. Ribokinase (EC 2.7.1.15), encoded by mbj:KQ51_01759 or efe:EFER_0074 or amq:AMETH_1761 or lne:FZC33_09500 or ecli:ECNIH5_00020 or rah:Rahaq_3574 or sera:Ser39006_001455 or pam:PANA_0543 or dzc:W909_18640 or pvg:CRN77_11395.
- ATP + ribose-5-phosphate <-> AMP + H+ + PRPP in the cytosol. 5-phosphoribose pyrophosphorylase (EC 2.7.6.1), encoded by enc:ECL_01593.
- Ribose 1,5-bisphosphate + ATP + H+ <-> ADP + PRPP in the cytosol. ATP:ribose-1,5-bisphosphate phosphotransferase (EC 2.7.4.23), encoded by ebg:FAI37_04860.
- Glycerate + ATP <-> ADP + H+ + 2-Phospho-D-glycerate in the cytosol. ATP:(R)-glycerate 2-phosphotransferase (EC 2.7.1.-, 2.7.1.165, 2.7.1.31), encoded by ebg:FAI37_11250.
- Ribose 1-phosphate <-> alpha-D-Ribose 5-phosphate in the cytosol. Phosphoglucomutase (EC 5.4.2.2, 5.4.2.7), encoded by salx:SALLE_v1c03860 or ebg:FAI37_00270 or ern:BFV67_03065.
- NADP + beta-D-Glucose 6-phosphate <-> 6-phospho-D-glucono-1-5-lactone + NADPH + H+ in the cytosol. 6-phosphoglucose dehydrogenase (EC 1.1.1.49), encoded by eau:DI57_05565.
- deoxyribose-1-phosphate <-> deoxyribose-5-phosphate in the cytosol. 2-Deoxy-D-ribose 1-phosphate 1,5-phosphomutase (EC 5.4.2.7), encoded by ern:BFV67_03065.
- deoxyribose-5-phosphate + ADP + H+ <-> Thyminose + ATP in the cytosol. Deoxyribokinase (EC 2.7.1.15), encoded by mbj:KQ51_01759 or efe:EFER_0074 or amq:AMETH_1761 or lne:FZC33_09500 or ecli:ECNIH5_00020 or rah:Rahaq_3574 or sera:Ser39006_001455 or pam:PANA_0543 or dzc:W909_18640 or pvg:CRN77_11395.

Genes: ttr:Tter_2119, bam:Bamb_6448, llp:GH975_03455, pse:NH8B_4087, ebg:FAI37_05680, ebg:FAI37_07965, mbj:KQ51_01759, efe:EFER_0074, amq:AMETH_1761, lne:FZC33_09500, ecli:ECNIH5_00020, rah:Rahaq_3574, sera:Ser39006_001455, pam:PANA_0543, dzc:W909_18640, pvg:CRN77_11395, snu:SPNA45_01674, lni:CWR52_20505, mkr:MKOR_00050, ebg:FAI37_11875, apv:Apar_0129, ern:BFV67_15400, ebg:FAI37_12920, ebg:FAI37_13570, eclx:LI66_17335, ecli:ECNIH5_17855, ebg:FAI37_11250, saci:Sinac_2387, enl:A3UG_16550, eec:EcWSU1_00631, cthm:CFE_0318, lni:CWR52_09035, tid:Thein_0176, seh:SeHA_C3259, pcay:FRD00_24375, sde:Sde_0612, ekb:BFV64_19090, hor:Hore_17930, str:Sterm_3865, elg:BH714_09630, enc:ECL_04748, ebg:FAI37_04860, ebg:FAI37_05690, salx:SALLE_v1c03860, ebg:FAI37_00270, ern:BFV67_03065, ecln:ECNIH4_21330, eau:DI57_05565, enc:ECL_01593, lni:CWR52_09840, ebg:FAI37_22895, enc:ECL_00929, hma:pNG7073, ekb:BFV64_13685, eec:EcWSU1_A067